Organism: Rhizopogon vinicolor AM-OR11-026. Proteins placed by automatic annotation (unreviewed entries).

Sub-pathway: acetoacetyl-CoA from succinyl-CoA
Step 1 of 1: 3-oxoacid CoA-transferase (EC 2.8.3.5). Genes: K503DRAFT_624668 (A0A1B7N672), K503DRAFT_768671 (A0A1B7N688)
  a 3-oxo acid + succinyl-CoA = a 3-oxoacyl-CoA + succinate [RHEA:24564]

Pathway: succinyl-CoA degradation (ketone metabolism) in Rhizopogon vinicolor AM-OR11-026.
